A KEGG organism pathway
Organism: Sinomonas atrocyanea (Prokaryotes > Bacteria > Actinomycetota > Sinomonas)
Projected from a reference pathway through KEGG orthologs, so not all of it need apply to this organism.

## Interactions and regulation (reference wiring, genes placed by orthology)
  SA2016_2465 [iscS]/SA2016_2654 [iscS] activates SA2016_1902 [TST]/SA2016_2558 [TST].
  SA2016_1667 [moaD]/SA2016_4019 [moaD] binds SA2016_2693 [moeZR].
  SA2016_1667 [moaD]/SA2016_4019 [moaD] activates SA2016_1673 [MOCS2B].
  SA2016_2465 [iscS]/SA2016_2654 [iscS] activates SA2016_2693 [moeZR].

## Genes
  SA2016_2465: Cysteine desulfurase family protein [K04487; EC 2.8.1.7]
  SA2016_2654: cysteine desulfurase [K04487; EC 2.8.1.7]
  SA2016_1902: Sulfurtransferase [K01011; EC 2.8.1.1, 2.8.1.2]
  SA2016_2558: thiosulfate sulfurtransferase [K01011; EC 2.8.1.1, 2.8.1.2]
  SA2016_2652: thiouridylase [K00566; EC 2.8.1.13]
  SA2016_1673: Molybdopterin synthase subunit MoaE [K03635; EC 2.8.1.12]
  SA2016_1668: molybdenum cofactor biosynthesis protein MoeA [K03639; EC 4.1.99.22]
  SA2016_1667: molybdenum cofactor biosynthesis protein MoaD [K03636]
  SA2016_4019: thiamine biosynthesis protein ThiS [K03636]
  SA2016_2693: molybdopterin biosynthesis MoeZ [K21147; EC 2.7.7.80, 2.7.7.-, 2.8.1.11, 2.8.1.-]
  SA2016_1671: molybdenum cofactor biosynthesis protein MoaC [K03637; EC 4.6.1.17]
  SA2016_2701: thiamine biosynthesis protein ThiS [K03154]

This pathway is Sulfur relay system - Sinomonas atrocyanea.
KEGG pathway satk04122
Class: Genetic Information Processing > Folding, sorting and degradation
